# Monobactam biosynthesis - Fretibacterium fastidiosum
KEGG pathway sbr00261
Organism: Fretibacterium fastidiosum (Prokaryotes > Bacteria > Synergistota > Fretibacterium)
Genes are placed on KEGG's reference pathway by orthology. The organism may not use every step.
Only part of this genome's gene assignments is listed here.
Class: Metabolism > Biosynthesis of other secondary metabolites

[Reactions]
L-Aspartate => 4-Phospho-L-aspartate. ATP + L-Aspartate <=> ADP + 4-Phospho-L-aspartate (R00480, EC 2.7.2.4). Catalysed by aspartate kinase: SY1_24140.

[Other genes on the map]
SY1_24160: aspartate-semialdehyde dehydrogenase [K00133; EC 1.2.1.11]
